Organism: Streptomyces aurantiacus. Proteins placed by automatic annotation (unreviewed entries).

Member: glucosamine-1-phosphate N-acetyltransferase (EC 2.3.1.157); UDP-N-acetylglucosamine diphosphorylase (EC 2.7.7.23). Genes: glmU (GCM10017557_32450, A0A7G1P3K7)
  alpha-D-glucosamine 1-phosphate + acetyl-CoA = N-acetyl-alpha-D-glucosamine 1-phosphate + CoA + H(+) [RHEA:13725]
  N-acetyl-alpha-D-glucosamine 1-phosphate + UTP + H(+) = UDP-N-acetyl-alpha-D-glucosamine + diphosphate [RHEA:13509]

Pathway: LPS lipid A biosynthesis (bacterial outer membrane biogenesis) in Streptomyces aurantiacus.
